Protein translocation > peroxisome > importomer translocation system > receptor polyubiquitination system > component Pex2
Zoysia japonica ssp. nagirizaki, MapMan bin assignment (PLAZA 5.0)

Identifier: 23.4.1.4.1
Parent bin: Protein translocation > peroxisome > importomer translocation system > receptor polyubiquitination system

Genes assigned to this bin (1):
- Zjn_sc00011.1.g06670.1.sm.mkhc
